# Glycine, serine and threonine metabolism - Streptomyces laculatispora
KEGG pathway slai00260
Organism: Streptomyces laculatispora (Prokaryotes > Bacteria > Actinomycetota > Streptomyces)
Genes are placed on KEGG's reference pathway by orthology. The organism may not use every step.
Only part of this genome's gene assignments is listed here.
Class: Metabolism > Amino acid metabolism

## Ectoine biosynthesis, aspartate => ectoine (module M00033, complete in this genome)
(1) L-Aspartate => 4-Phospho-L-aspartate. ATP + L-Aspartate <=> ADP + 4-Phospho-L-aspartate (R00480, EC 2.7.2.4). Catalysed by aspartate kinase: P8A22_21260.
(2) 4-Phospho-L-aspartate => L-Aspartate 4-semialdehyde. L-Aspartate 4-semialdehyde + Orthophosphate + NADP+ <=> 4-Phospho-L-aspartate + NADPH + H+ (R02291, EC 1.2.1.11). Catalysed by aspartate-semialdehyde dehydrogenase: P8A22_21265.
(3) L-Aspartate 4-semialdehyde => L-2,4-Diaminobutanoate. L-Glutamate + L-Aspartate 4-semialdehyde <=> 2-Oxoglutarate + L-2,4-Diaminobutanoate (R06977, EC 2.6.1.76). Catalysed by diaminobutyrate-2-oxoglutarate transaminase: P8A22_09575.
(4) L-2,4-Diaminobutanoate => N(gamma)-Acetyldiaminobutyrate. L-2,4-Diaminobutanoate + Acetyl-CoA <=> N(gamma)-Acetyldiaminobutyrate + CoA (R06978, EC 2.3.1.178). Catalysed by L-2,4-diaminobutyric acid acetyltransferase: ectA (P8A22_30125).
(5) N(gamma)-Acetyldiaminobutyrate => Ectoine. Reaction R06979.

## Serine biosynthesis, glycerate-3P => serine (module M00020, complete in this genome)
(1) 3-Phospho-D-glycerate <=> 3-Phosphonooxypyruvate. 3-Phospho-D-glycerate + NAD+ <=> 3-Phosphonooxypyruvate + NADH + H+ (R01513, EC 1.1.1.95). Catalysed by D-3-phosphoglycerate dehydrogenase / 2-oxoglutarate reductase: serA (P8A22_11030).
(2) 3-Phosphonooxypyruvate <=> O-Phospho-L-serine. O-Phospho-L-serine + 2-Oxoglutarate <=> 3-Phosphonooxypyruvate + L-Glutamate (R04173, EC 2.6.1.52). Catalysed by phosphoserine aminotransferase: serC (P8A22_16885).
(3) O-Phospho-L-serine => L-Serine. O-Phospho-L-serine + H2O <=> L-Serine + Orthophosphate (R00582, EC 3.1.3.3). Catalysed by phosphoserine phosphatase: serB (P8A22_30445).

## Glycine cleavage system (module M00621, complete in this genome)
(1) Glycine + Lipoylprotein <=> [Protein]-S8-aminomethyldihydrolipoyllysine + CO2 (R03425, EC 1.4.4.2). Catalysed by glycine cleavage system P protein (glycine dehydrogenase): gcvP (P8A22_33210).
(2) [Protein]-S8-aminomethyldihydrolipoyllysine + Tetrahydrofolate <=> Dihydrolipoylprotein + 5,10-Methylenetetrahydrofolate + Ammonia (R04125, EC 2.1.2.10). Catalysed by glycine cleavage system T protein (aminomethyltransferase): gcvT (P8A22_11250).
(3) Dihydrolipoylprotein => Lipoylprotein. Dihydrolipoylprotein + NAD+ <=> Lipoylprotein + NADH + H+ (R03815, EC 1.8.1.4). Catalysed by dihydrolipoyl dehydrogenase: lpdA (P8A22_28335).
(4) From the substrate of step 2: Glycine + Tetrahydrofolate => Ammonia + 5,10-Methylenetetrahydrofolate. Glycine + Tetrahydrofolate + NAD+ <=> 5,10-Methylenetetrahydrofolate + Ammonia + CO2 + NADH + H+ (R01221, EC 1.4.1.27). Catalysed by glycine cleavage system P protein (glycine dehydrogenase): gcvP; dihydrolipoyl dehydrogenase: lpdA; glycine cleavage system T protein (aminomethyltransferase): gcvT; glycine cleavage system H protein: gcvH (P8A22_11255).

## Further reactions
L-Homoserine => O-Phospho-L-homoserine. ATP + L-Homoserine <=> ADP + O-Phospho-L-homoserine (R01771, EC 2.7.1.39). Catalysed by homoserine kinase: thrB (P8A22_12015).
Glycine <=> L-Serine. 5,10-Methylenetetrahydrofolate + Glycine + H2O <=> Tetrahydrofolate + L-Serine (R00945, EC 2.1.2.1). Catalysed by glycine hydroxymethyltransferase: glyA (P8A22_11260), glyA (P8A22_11975).
L-Serine => Pyruvate. L-Serine <=> Pyruvate + Ammonia (R00220, EC 4.3.1.19). Catalysed by threonine dehydratase: ilvA (P8A22_14140).
Ectoine => 5-Hydroxyectoine. Ectoine + 2-Oxoglutarate + Oxygen <=> 5-Hydroxyectoine + Succinate + CO2 (R08050, EC 1.14.11.55). Catalysed by ectoine hydroxylase: thpD (P8A22_30110).
Glycine => Glyoxylate. Glycine + H2O + Oxygen <=> Glyoxylate + Ammonia + Hydrogen peroxide (R00366, EC 1.4.3.3). Catalysed by D-amino-acid oxidase: P8A22_04225.
Aminoacetone => Methylglyoxal. Aminoacetone + H2O + Oxygen <=> Methylglyoxal + Ammonia + Hydrogen peroxide (R02529, EC 1.4.3.4). Catalysed by monoamine oxidase: P8A22_27070, P8A22_34745.
L-Threonine => 2-Oxobutanoate. L-Threonine <=> 2-Oxobutanoate + Ammonia (R00996, EC 4.3.1.19). Catalysed by threonine dehydratase: ilvA.
L-Threonine => L-2-Amino-3-oxobutanoic acid. L-Threonine + NAD+ <=> L-2-Amino-3-oxobutanoic acid + NADH + H+ (R01465, EC 1.1.1.103). Catalysed by threonine 3-dehydrogenase: tdh (P8A22_07580).
L-Serine => Phosphatidylserine. CDP-diacylglycerol + L-Serine <=> CMP + Phosphatidylserine (R01800, EC 2.7.8.8). Catalysed by CDP-diacylglycerol---serine O-phosphatidyltransferase: pssA (P8A22_05590).
L-Serine => L-Tryptophan. L-Serine + Indoleglycerol phosphate <=> L-Tryptophan + D-Glyceraldehyde 3-phosphate + H2O (R02722, EC 4.2.1.20). Catalysed by tryptophan synthase alpha chain: trpA (P8A22_29110); tryptophan synthase beta chain: trpB (P8A22_29105).

## Modules complete in this genome
Serine biosynthesis, glycerate-3P => serine (M00020)
Ectoine biosynthesis, aspartate => ectoine (M00033)
Glycine cleavage system (M00621)
